Arginine and proline metabolism in Rivularia sp. PCC 7116
Subsystem of KBase model GCF_000316665.1, a genome-scale metabolic model of Rivularia sp. PCC 7116. It holds 19 reactions and 20 genes.
The model file names no subsystems; reactions are grouped by the subsystem or pathway that their identifiers have in BiGG, VMH, KEGG or MetaCyc, so a group may be only a fragment of its pathway.

reaction | equation | compartment | EC | gene rule | PMID
Proline dehydrogenase | FAD + L-Proline <-> FADH2 + 1-Pyrroline-5-carboxylate | cytosol | 1.5.99.8 | RIV7116_RS19090 | -
L-Proline:NADP+ 5-oxidoreductase | NADP + L-Proline <-> NADPH + 2 H+ + 1-Pyrroline-5-carboxylate | cytosol | 1.5.1.2 | RIV7116_RS28835 | -
L-Proline:NAD+ 5-oxidoreductase | NAD + L-Proline <-> NADH + 2 H+ + 1-Pyrroline-5-carboxylate | cytosol | 1.5.1.2 | RIV7116_RS28835 | -
N2-Acetyl-L-ornithine:2-oxoglutarate aminotransferase | 2-Oxoglutarate + N-Acetylornithine <-> L-Glutamate + 2-Acetamido-5-oxopentanoate | cytosol | 2.6.1.11 | RIV7116_RS18340 and RIV7116_RS24810 | -
ATP:L-glutamate 5-phosphotransferase | ATP + L-Glutamate <-> ADP + L-Glutamyl 5-phosphate | cytosol | 2.7.2.11 | RIV7116_RS30915 | -
L-glutamate-5-semialdehyde:NADP+ 5-oxidoreductase (phosphorylating) | NADPH + H+ + L-Glutamyl 5-phosphate -> NADP + Phosphate + L-Glutamate5-semialdehyde | cytosol | 1.2.1.41 | RIV7116_RS13665 and RIV7116_RS00285 and RIV7116_RS21315 | -
L-glutamate 5-semialdehyde dehydratase (spontaneous) | L-Glutamate5-semialdehyde -> H2O + H+ + 1-Pyrroline-5-carboxylate | cytosol | - | - | -
L-Glutamate 5-semialdehyde:NAD+ oxidoreductase | H2O + NAD + L-Glutamate5-semialdehyde -> NADH + L-Glutamate + 2 H+ | cytosol | 1.2.1.88, 1.5.1.12 | RIV7116_RS19090 | -
Acetyl-CoA:L-glutamate N-acetyltransferase | Acetyl-CoA + L-Glutamate -> CoA + H+ + N-Acetyl-L-glutamate | cytosol | 2.3.1.1 | RIV7116_RS15790 | -
N2-Acetyl-L-ornithine:L-glutamate N-acetyltransferase | L-Glutamate + N-Acetylornithine <-> Ornithine + N-Acetyl-L-glutamate | cytosol | 2.3.1.35 | RIV7116_RS15790 | -
Carbamoyl-phosphate:L-ornithine carbamoyltransferase | Ornithine + Carbamoylphosphate -> Phosphate + H+ + Citrulline | cytosol | 2.1.3.3 | RIV7116_RS11615 | -
ATP:N-acetyl-L-glutamate 5-phosphotransferase | ATP + N-Acetyl-L-glutamate <-> ADP + n-acetylglutamyl-phosphate | cytosol | 2.7.2.8 | RIV7116_RS04570 | -
N-acetyl-L-glutamate-5-semialdehyde:NADP+ 5-oxidoreductase (phosphrylating) | NADPH + H+ + n-acetylglutamyl-phosphate -> NADP + Phosphate + 2-Acetamido-5-oxopentanoate | cytosol | 1.2.1.38 | RIV7116_RS07045 and RIV7116_RS07570 | -
L-arginine carboxy-lyase (agmatine-forming) | L-Arginine + H+ -> CO2 + Agmatine | cytosol | 4.1.1.19 | RIV7116_RS04515 | -
Agmatine amidinohydrolase | H2O + Agmatine -> Urea + Putrescine | cytosol | 3.5.3.11 | RIV7116_RS25790 | -
trans-4-Hydroxy-L-proline:(acceptor) oxidoreductase | FAD + trans-4-Hydroxy-L-proline <-> FADH2 + 3-Hydroxy-L-1-pyrroline-5-carboxylate | cytosol | 1.5.-.- | RIV7116_RS19090 | -
4-Aminobutyraldehyde:NAD+ oxidoreductase | H2O + NADP + 4-Aminobutanal -> NADPH + 2 H+ + GABA | cytosol | 1.2.1.3 | RIV7116_RS03060 and RIV7116_RS27700 and RIV7116_RS27640 and RIV7116_RS14305 | -
4-aminobutanal:NAD+ 1-oxidoreductase | H2O + NAD + 4-Aminobutanal -> NADH + 2 H+ + GABA | cytosol | 1.2.1.-, 1.2.1.19, 1.2.1.3 | RIV7116_RS03060 and RIV7116_RS27700 and RIV7116_RS27640 and RIV7116_RS14305 | -
L-Arginine,NADPH:oxygen oxidoreductase (N-(omega)-hydroxyarginine-forming) | NADPH + O2 + L-Arginine + H+ -> H2O + NADP + N-(omega)-Hydroxyarginine | cytosol | 1.14.13.39 | RIV7116_RS30590 | -

Genes: RIV7116_RS30915, RIV7116_RS15790, RIV7116_RS19090, RIV7116_RS18340, RIV7116_RS24810, RIV7116_RS04515, RIV7116_RS04570, RIV7116_RS28835, RIV7116_RS25790, RIV7116_RS03060, RIV7116_RS27700, RIV7116_RS27640, RIV7116_RS14305, RIV7116_RS13665, RIV7116_RS00285, RIV7116_RS21315, RIV7116_RS07045, RIV7116_RS07570, RIV7116_RS11615, RIV7116_RS30590